Spermidine biosynthesis in Mesobacillus campisalis

Class: Amine and polyamine biosynthesis. Proteins placed by automatic annotation (unreviewed entries).

Sub-pathway: spermidine from putrescine
Step 1 of 1: spermidine synthase (EC 2.5.1.16). Genes: speE (WQ57_10915, A0A0M2SZG1)
  S-adenosyl 3-(methylsulfanyl)propylamine + putrescine = S-methyl-5'-thioadenosine + spermidine + H(+) [RHEA:12721]
